Organism: Petunia axillaris
Source: MapMan bin assignment (PLAZA 5.0)

Genes assigned to this bin (1):
- Peaxi162Scf00149g00312

MapMan bin: Cytoskeleton organisation > microfilament network > actin polymerisation > SCAR/WAVE ARP2/3-activating complex > component NAP1
Identifier: 20.2.2.2.2
Parent bin: Cytoskeleton organisation > microfilament network > actin polymerisation > SCAR/WAVE ARP2/3-activating complex
